Organism: Hujiaoplasma nucleasis. Proteins placed by automatic annotation (unreviewed entries).

Member: tRNA (guanine(46)-N(7))-methyltransferase (EC 2.1.1.33). Genes: trmB (HF295_00145, A0A7L6MZD4)
  guanosine(46) in tRNA + S-adenosyl-L-methionine = N(7)-methylguanosine(46) in tRNA + S-adenosyl-L-homocysteine [RHEA:42708]

Pathway: N(7)-methylguanine-tRNA biosynthesis (trna modification) in Hujiaoplasma nucleasis.
